Organism: Serilophus lunatus. Proteins placed by automatic annotation (unreviewed entries).

Sub-pathway: N-acetyl-alpha-D-glucosamine 1-phosphate from alpha-D-glucosamine 6-phosphate (route I)
Step 1 of 2: glucosamine-phosphate N-acetyltransferase (EC 2.3.1.4). Genes: Gnpnat1 (SERLUN_R04735, A0A7L1CLI1)
  D-glucosamine 6-phosphate + acetyl-CoA = N-acetyl-D-glucosamine 6-phosphate + CoA + H(+) [RHEA:10292]
Step 2 of 2: phosphoacetylglucosamine mutase (EC 5.4.2.3). Genes: Pgm3 (SERLUN_R09974, A0A7L1D6B8)
  N-acetyl-alpha-D-glucosamine 1-phosphate = N-acetyl-D-glucosamine 6-phosphate [RHEA:23804]

Sub-pathway: alpha-D-glucosamine 6-phosphate from D-fructose 6-phosphate
Step 1 of 1: glutamine--fructose-6-phosphate transaminase (isomerizing) (EC 2.6.1.16). Genes: Gfpt1 (SERLUN_R14280, A0A7L1D192), Gfpt2 (SERLUN_R13419, A0A7L1DMZ6)
  D-fructose 6-phosphate + L-glutamine = D-glucosamine 6-phosphate + L-glutamate [RHEA:13237]

Pathway: UDP-N-acetyl-alpha-D-glucosamine biosynthesis (nucleotide-sugar biosynthesis) in Serilophus lunatus.
